One subsystem of 9785 (GEMsforTrophicLevels), a genome-scale metabolic model of Loxodonta africana: 58 reactions and 68 genes.

1. HMR_3747, EC 2.6.1.42
   AKG + valine => 3-methyl-2-oxobutyrate + glutamate  (cytosol)
   Genes: BCAT1

2. Formation of 2-Hydroxy-Isovalerate, EC 1.1.1.27
   3-methyl-2-oxobutyrate + H+ + NADH <=> NAD+ + 2-Hydroxy-Isovalerate  (cytosol)
   Genes: ((ENSLAFG00000008121 or LOC100668729) and LDHB) or LDHB or LDHAL6A or ENSLAFG00000008121 or LOC100668729 or UEVLD
   Evidence: PMID 1429566

3. HMR_3777, EC 2.6.1.42
   AKG + isoleucine => 2-oxo-3-methylvalerate + glutamate  (cytosol)
   Genes: BCAT1

4. Formation of 2-Hydroxy-3-Methyl-Valerate, EC 1.1.1.27
   2-oxo-3-methylvalerate + H+ + NADH <=> NAD+ + 2-Hydroxy-3-Methyl-Valerate  (cytosol)
   Genes: ((ENSLAFG00000008121 or LOC100668729) and LDHB) or LDHB or LDHAL6A or ENSLAFG00000008121 or LOC100668729 or UEVLD
   Evidence: PMID 1429566

5. HMR_4797, EC 1.2.1.3
   2-methyl-3-oxopropanoate + H2O + NAD+ => 2 H+ + methylmalonate + NADH  (cytosol)
   Genes: ALDH3A2 or ALDH9A1 or ALDH2 or ALDH7A1 or ALDH1B1
   Evidence: PMID 10947204, 10989432, 1527093, 16683190, 8120000, 8155713, 8634152, 9787093

6. HMR_6923, EC 2.6.1.42, 2.6.1.6
   AKG + leucine => 4-methyl-2-oxopentanoate + glutamate  (cytosol)
   Genes: BCAT1

7. HMR_6924, EC 1.13.11.-
   4-methyl-2-oxopentanoate + O2 => beta-hydroxy-beta-methylbutyrate + CO2  (cytosol)
   Genes: ALOXE3 or ALOX12B
   Evidence: PMID 11027593

8. HMR_6925, EC 1.1.1.-
   4-methyl-2-oxopentanoate + H+ + NADH <=> alpha-hydroxyisocaproic acid + NAD+  (cytosol)
   Genes: HSD17B14 or LOC100670136 or HSD3B7 or SDR42E1 or LOC100673621 or HSD11B2 or RDH13 or ENSLAFG00000013097 or SDR16C5 or MDH1B or CBR4 or CTBP1 or RDH10 or DHRS2 or SDR9C7 or HTATIP2 or RDH14 or RDH12 or HSD17B11 or SDR42E2 or HSD17B8 or ENSLAFG00000031875 or ENSLAFG00000032762
   Evidence: PMID 6434570, 6688766

9. HMR_6927, EC 6.4.1.4
   2-methylglutaconic acid + CoA + H+ <=> 2-methylglutaconyl-CoA + H2O  (mitochondria)
   Genes: MCCC2 and MCCC1
   Evidence: PMID 7059658

10. HMR_6926, EC 6.4.1.4
   2-methylglutaconyl-CoA + ADP + H+ + Pi <=> ATP + HCO3- + tiglyl-CoA  (mitochondria)
   Genes: MCCC2 and MCCC1
   Evidence: PMID 7059658

11. HMR_3208, EC 6.4.1.3
   ATP + HCO3- + propanoyl-CoA => ADP + H+ + methylmalonyl-CoA + Pi  (mitochondria)
   Genes: PCCA and PCCB
   Evidence: PMID 2740237, 6765947

12. HMR_3213, EC 5.1.99.1
   methylmalonyl-CoA => (R)-methylmalonyl-CoA  (mitochondria)
   Genes: MCEE
   Evidence: PMID 11481338, 2862845, 3071715, 13934211

13. HMR_3215, EC 5.4.99.2
   (R)-methylmalonyl-CoA => succinyl-CoA  (mitochondria)
   Genes: MMUT
   Evidence: PMID 2453061, 6124211, 9285782

14. HMR_8787, EC 4.1.1.9
   H+ + methylmalonyl-CoA => CO2 + propanoyl-CoA  (mitochondria)
   Genes: MLYCD

15. HMR_3211, EC 1.3.8.7
   propanoyl-CoA + ubiquinone => acrylyl-CoA + ubiquinol  (mitochondria)
   Genes: ACADM
   Evidence: PMID 10502673, 3597357, 4062874

16. HMR_3796, EC 6.2.1.1, 6.2.1.17
   AMP + H+ + propanoyl-CoA <=> CoA + propinol adenylate  (mitochondria)
   Genes: ACSS3 or ACSS1 or ACSS2
   Evidence: PMID 10843999, 1924964, 2009071, 2884217, 7341659

17. (S)-Methylmalonyl Coenzyme A Hydrolase, EC 3.1.2.17
   H2O + methylmalonyl-CoA <=> CoA + H+ + methylmalonate  (mitochondria)
   Evidence: PMID 3071714, 6885824

18. HMR_3763, EC 3.1.2.17, 1.2.1.18
   CoA + H+ + methylmalonate => (R)-methylmalonyl-CoA + H2O  (mitochondria)
   Genes: ALDH6A1
   Evidence: PMID 3071714, 6885824

19. HMR_3773, EC 6.4.1.4
   3-methylcrotonyl-CoA + ATP + HCO3- => 3-methylglutaconyl-CoA + ADP + H+ + Pi  (mitochondria)
   Genes: MCCC2 and MCCC1
   Evidence: PMID 11401427

20. HMR_3775, EC 4.2.1.18
   3-methylglutaconyl-CoA + H2O <=> HMG-CoA  (mitochondria)
   Genes: AUH
   Evidence: PMID 3071703

21. Formation of 3-Methyl-Glutaconate
   3-methylglutaconyl-CoA + H2O => CoA + H+ + 3-Methyl-Glutaconate  (mitochondria)
   Evidence: PMID 7603789

22. HMR_3783, EC 1.3.8.1, 1.3.99.12
   2-methylbutyryl-CoA + ubiquinone <=> tiglyl-CoA + ubiquinol  (mitochondria)
   Genes: ACADS or ACADSB
   Evidence: PMID 6401712

23. HMR_3785, EC 4.2.1.17
   H2O + tiglyl-CoA => (S)-3-hydroxy-2-methylbutyryl-CoA  (mitochondria)
   Genes: HADHA and EHHADH and ECHS1
   Evidence: PMID 10671535, 12467702

24. HMR_3823, EC 1.1.1.178, 1.1.1.35
   (S)-3-hydroxy-2-methylbutyryl-CoA + NAD+ <=> 2-methylacetoacetyl-CoA + H+ + NADH  (mitochondria)
   Genes: HSD17B10 or HADH
   Evidence: PMID 10329704, 7639524, 8687463

25. HMR_3206, EC 2.3.1.16
   2-methylacetoacetyl-CoA + CoA => acetyl-CoA + propanoyl-CoA  (mitochondria)
   Genes: HADHA and HADHB and ACAA2
   Evidence: PMID 10064897, 1121274, 15043762, 2575092, 6378901, 7958339

26. Acetylation of Isoleucine
   acetyl-CoA + isoleucine => CoA + H+ + Acetyl Isoleucine (Chemspider Id: 9964364)  (mitochondria)
   Evidence: PMID 24816252

27. Acetylation of Leucine
   acetyl-CoA + leucine => CoA + H+ + N-Acetylleucine  (mitochondria)
   Evidence: PMID 24816252

28. Formation of 2-Methyl-3-Hydroxy-Butyrate
   (S)-3-hydroxy-2-methylbutyryl-CoA + H2O => CoA + H+ + 2-Methyl-3-Hydroxy-Butyrate  (mitochondria)
   Evidence: PMID 10755375, 1861461, 8487503

29. HMR_3769, EC 1.3.8.4
   3-methylcrotonyl-CoA + ubiquinol <=> isovaleryl-CoA + ubiquinone  (mitochondria)
   Genes: IVD
   Evidence: PMID 3597357, 9214289

30. HMR_3790, EC 1.2.3.1
   2-methyl-3-oxopropanoate + H2O + O2 => H+ + H2O2 + methylmalonate  (cytosol)
   Genes: AOX1
   Evidence: PMID 11569919, 16143537

31. 3-Hydroxyisobutyryl Coenzyme A Hydrolase, Mitochondrial, EC 3.1.2.4
   H2O + (S)-3-Hydroxyisobutyryl Coenzyme A => 3-hydroxyisobutyrate + CoA + H+  (mitochondria)
   Evidence: PMID 8824301

32. HMR_3757, EC 1.1.1.31, 1.1.1.35
   3-hydroxyisobutyrate + NAD+ => 2-methyl-3-oxopropanoate + H+ + NADH  (mitochondria)
   Genes: HSD17B10 or HIBADH or HADH
   Evidence: PMID 10329704, 10989433, 16466957, 16794601, 6773478, 8313870, 8687463

33. HMR_3761, EC 1.2.1.18
   2-methyl-3-oxopropanoate + CoA + NAD+ => (R)-methylmalonyl-CoA + H+ + NADH  (mitochondria)
   Genes: ALDH6A1
   Evidence: PMID 10989432, 2768248

34. HMR_3795, EC 1.2.1.27
   2-methyl-3-oxopropanoate + CoA + NAD+ => CO2 + NADH + propanoyl-CoA  (mitochondria)
   Genes: ALDH6A1
   Evidence: PMID 10989432, 1527093, 2768248, 8120000

35. HMR_8088, EC 2.6.1.22
   2-methyl-3-oxopropanoate + glutamate <=> AKG + L-3-amino-isobutanoate  (mitochondria)
   Genes: ABAT

36. HMR_3744, EC 2.6.1.42
   AKG + valine => 3-methyl-2-oxobutyrate + glutamate  (mitochondria)
   Genes: BCAT2
   Evidence: PMID 12234469, 12504794, 8938168, 9681479, 974100

37. HMR_3748, EC 1.2.1.25
   3-methyl-2-oxobutyrate + CoA + NAD+ => CO2 + isobutyryl-CoA + NADH  (mitochondria)
   Genes: BCKDHB and BCKDHA

38. HMR_6417, EC 2.3.1.168
   CoA + S-(2-methylpropanoyl)-dihydrolipoamide <=> dihydrolipoamide + isobutyryl-CoA  (mitochondria)
   Genes: DBT
   Evidence: PMID 9665099, 2699399

39. HMR_3751, EC 1.3.8.1, 1.3.99.12
   isobutyryl-CoA + ubiquinone => methacrylyl-CoA + ubiquinol  (mitochondria)
   Genes: ACADS or ACADSB
   Evidence: PMID 12855692, 6401712, 6874697, 3597357

40. HMR_3753, EC 4.2.1.17
   H2O + methacrylyl-CoA => 3-hydroxyisobutyryl-CoA  (mitochondria)
   Genes: HADHA and EHHADH and ECHS1
   Evidence: PMID 10671535, 12467702

41. HMR_3755, EC 3.1.2.4
   3-hydroxyisobutyryl-CoA + H2O => 3-hydroxyisobutyrate + CoA + H+  (mitochondria)
   Genes: HIBCH
   Evidence: PMID 11580916, 8188708

42. HMR_6416, EC 1.2.4.4
   3-methyl-2-oxobutyrate + H+ + lipoamide => CO2 + S-(2-methylpropanoyl)-dihydrolipoamide  (mitochondria)
   Genes: BCKDHB and BCKDHA
   Evidence: PMID 11839747, 12387880, 15576032

43. HMR_3792, EC 2.6.1.22, 2.6.1.40
   2-methyl-3-oxopropanoate + glutamate <=> AKG + D-3-amino-isobutanoate  (mitochondria)
   Genes: AGXT2 or ABAT
   Evidence: PMID 5773299

44. HMR_3778, EC 2.6.1.42
   AKG + isoleucine => 2-oxo-3-methylvalerate + glutamate  (mitochondria)
   Genes: BCAT2
   Evidence: PMID 12234469, 12504794, 8938168, 9681479, 974100

45. HMR_6419, EC 1.2.4.4
   2-oxo-3-methylvalerate + H+ + lipoamide => CO2 + S-(2-methylbutanoyl)-dihydrolipoamide  (mitochondria)
   Genes: BCKDHB and BCKDHA
   Evidence: PMID 11839747, 12387880, 15576032

46. HMR_6420, EC 2.3.1.168
   CoA + S-(2-methylbutanoyl)-dihydrolipoamide => 2-methylbutyryl-CoA + dihydrolipoamide  (mitochondria)
   Genes: DBT
   Evidence: PMID 1943690

47. HMR_3780, EC 1.2.1.25
   2-oxo-3-methylvalerate + CoA + NAD+ => 2-methylbutyryl-CoA + CO2 + NADH  (mitochondria)
   Genes: BCKDHB and BCKDHA

48. HMR_3765, EC 2.6.1.42, 2.6.1.6
   AKG + leucine => 4-methyl-2-oxopentanoate + glutamate  (mitochondria)
   Genes: BCAT2
   Evidence: PMID 12234469, 12504794, 8938168, 9681479, 974100

49. HMR_6421, EC 1.2.4.4
   4-methyl-2-oxopentanoate + H+ + lipoamide => CO2 + S-(3-methylbutanoyl)-dihydrolipoamide  (mitochondria)
   Genes: BCKDHB and BCKDHA
   Evidence: PMID 11839747, 12387880, 15576032

50. HMR_6422, EC 2.3.1.168
   CoA + S-(3-methylbutanoyl)-dihydrolipoamide => dihydrolipoamide + isovaleryl-CoA  (mitochondria)
   Genes: DBT
   Evidence: PMID 1943690

51. HMR_3767, EC 1.2.1.25
   4-methyl-2-oxopentanoate + CoA + NAD+ => CO2 + isovaleryl-CoA + NADH  (mitochondria)
   Genes: BCKDHB and BCKDHA

52. HMR_3759, EC 1.2.1.3, 1.2.3.1
   2-methyl-3-oxopropanoate + H2O + NAD+ => 2 H+ + methylmalonate + NADH  (mitochondria)
   Genes: ALDH3A2 or AOX1 or ALDH9A1 or ALDH2 or ALDH7A1 or ALDH1B1
   Evidence: PMID 10947204, 10989432, 1527093, 16683190, 8120000, 8155713, 8634152, 9787093

53. Methylmalonyl Coenzyme A Decarboxylase, EC 4.1.1.9
   H+ + methylmalonyl-CoA => CO2 + propanoyl-CoA  (cytosol)
   Genes: MLYCD
   Evidence: PMID 12123667, 12955715

54. Methylmalonyl Coenzyme A Decarboxylase, Peroxisomal, EC 4.1.1.9
   H+ + methylmalonyl-CoA => CO2 + propanoyl-CoA  (peroxisome)
   Genes: MLYCD
   Evidence: PMID 12123667, 12955715

55. Glycine N-Acyltransferase, Phenylacetate, EC 2.3.1.13
   glycine + phenylacetyl-CoA => CoA + H+ + Phenylacetylglycine_phacgly  (cytosol)

56. Formation of 3-Hydroxy-3-Methyl-Glutarate
   H2O + HMG-CoA => CoA + H+ + 3-Hydroxy-3-Methyl-Glutarate  (cytosol)
   Evidence: PMID 11755680, 20470824

57. Formation of 3-Methyl-Glutarate
   H+ + NADPH + 3-Methyl-Glutaconate => NADP+ + 3-Methyl-Glutarate  (cytosol)
   Evidence: PMID 20882351, 21050883

58. Formation of 3-Hydroxy-Isovalerate
   H2O + 3-Hydroxyisovaleryl Coenzyme A => CoA + H+ + 3-Hydroxyisovaleric Acid  (mitochondria)
   Evidence: PMID 4684367, 7116632

Genes: HADHA, HADHB, ACAA2, PCCA, PCCB, ACADM, MCEE, MMUT, BCAT1, BCAT2, HSD17B10, HIBADH, HADH, ALDH6A1, ALDH3A2, ALDH9A1, ALDH2, ALDH7A1, ALDH1B1, DBT, BCKDHB, BCKDHA, ALOXE3, ALOX12B, HSD17B14, LOC100670136, HSD3B7, SDR42E1, LOC100673621, HSD11B2, RDH13, ENSLAFG00000013097, SDR16C5, MDH1B, CBR4, CTBP1, RDH10, DHRS2, SDR9C7, HTATIP2, RDH14, RDH12, HSD17B11, SDR42E2, HSD17B8, ENSLAFG00000031875, ENSLAFG00000032762, MCCC2, MCCC1, ABAT, MLYCD, ACADS, ACADSB, EHHADH, ECHS1, HIBCH, AOX1, IVD, AUH, AGXT2, ACSS3, ACSS1, ACSS2, ENSLAFG00000008121, LOC100668729, LDHB, LDHAL6A, UEVLD

Subsystem: Valine, leucine, and isoleucine metabolism